Reactions with no subsystem in Ricinus communis
Subsystem of Path2Models BMID000000141336, a genome-scale metabolic model of Ricinus communis. It holds 24 reactions and 101 genes.

reaction | equation | compartment | EC | gene rule | PMID
O3-acetyl-L-serine:thiosulfate 2-amino-2-carboxyethyltransferase (reducing, L-cysteine-forming) | H(+) + thioredoxin + trioxidosulfanidosulfate(1-) + O-acetyl-L-serine zwitterion ⇌ thioredoxin disulfide + acetate + L-cysteine zwitterion + HSO(3)(-) | intracellular | 2.5.1.47, 2.5.1.49, 4.2.99.8 | LOC8286843 [RCOM_0522230] or LOC8286373 [RCOM_0723350] or LOC8268576 [RCOM_0845200] or LOC8278514 [RCOM_1316500] or LOC8288430 [RCOM_1428580] or LOC8288431 [RCOM_1428590] or LOC8288433 [RCOM_1428710] or LOC8288434 [RCOM_1428720] or LOC8288437 [RCOM_1428730] or LOC8261899 [RCOM_1615850] | -
citrate oxaloacetate-lyase (forming acetate from the pro-S carboxymethyl group of citrate) | citrate ⇌ acetate + oxaloacetate | intracellular | 4.1.3.6 | LOC8268683 [RCOM_0397500] or LOC8276478 [RCOM_0529250] or LOC8258819 [RCOM_1000580] or LOC8274949 [RCOM_1436330] or LOC8289310 [RCOM_1774340] | -
R02508 | H(+) + succinate(2-) + cystathionine ⇌ L-cysteine zwitterion + O-succinyl-L-homoserinate(1-) | intracellular | 2.5.1.48 | LOC8283445 [RCOM_0537490] | -
Cysteine hydrogen-sulfide-lyase (adding HCN) | 2 H(+) + 3-cyano-L-alaninate + hydrogen sulfide ⇌ hydrogen cyanide + cysteine | intracellular | 4.4.1.9 | LOC8278514 [RCOM_1316500] or LOC8261899 [RCOM_1615850] | -
R03157 | CoA + ATP + 3-hydroxypropanoate ⇌ 3-hydroxypropanoyl-CoA(4-) + ADP + phosphate | intracellular | 3.1.2.4, 6.2.1.- | LOC8266690 [RCOM_0659450] or LOC8263093 [RCOM_0696050] or LOC8274184 [RCOM_0920900] or LOC8265828 [RCOM_1609370] | -
Cystathionine L-homocysteine-lyase (deaminating) | H2O + cystathionine ⇌ homocysteine zwitterion + NH4(+) + pyruvate | intracellular | 4.4.1.8 | LOC8273083 [RCOM_1444740] | -
2-Acetolactate pyruvate-lyase (carboxylating) | pyruvate + 2-Hydroxyethyl-ThPP ⇌ H(+) + 2-acetyllactate + Thiamine diphosphate | intracellular | 2.2.1.6 | LOC8279677 [RCOM_0605940] or LOC8263450 [RCOM_1076730] or LOC8269225 [RCOM_1506000] | -
pyruvate:NAD+ 2-oxidoreductase (CoA-acetylating) | CoA + pyruvate + NAD(+) ⇌ NADH(2-) + CO(2) + acetyl-CoA(4-) | intracellular | 1.2.1.-, 1.2.1.51, 1.2.4.1, 1.8.1.4, 2.3.1.12 | LOC8264092 [RCOM_0632150] or LOC8284695 [RCOM_0654800] or LOC8262738 [RCOM_0686690] or LOC8270364 [RCOM_0699730] or LOC8258791 [RCOM_0999900] or LOC8261311 [RCOM_1002450] or LOC8279006 [RCOM_1292180] or LOC8265173 [RCOM_1339660] or LOC8275015 [RCOM_1437610] | -
Acetyl-CoA:carbon-dioxide ligase (ADP-forming) | acetyl-CoA(4-) + Carboxybiotin-carboxyl-carrier protein ⇌ malonyl-CoA(5-) + Holo-[carboxylase] | intracellular | 6.4.1.2 | LOC8273441 [RCOM_0085190] or RCOM_0354800 or LOC8285053 [RCOM_0525570] or LOC8263032 [RCOM_1033990] or LOC8274267 [RCOM_1077760] or LOC8261849 [RCOM_1614630] or LOC8284571 [RCOM_1657380] or accD [RCOM_ORF00052] | -
biotin-carboxyl-carrier-protein:carbon-dioxide ligase (ADP-forming) | ATP + bicarbonate + Holo-[carboxylase] ⇌ Carboxybiotin-carboxyl-carrier protein + ADP + phosphate | intracellular | 6.3.4.14 | LOC8263032 [RCOM_1033990] or LOC8284571 [RCOM_1657380] or LOC8273441 [RCOM_0085190] or RCOM_0354800 or LOC8285053 [RCOM_0525570] or LOC8274267 [RCOM_1077760] or LOC8261849 [RCOM_1614630] or accD [RCOM_ORF00052] | -
3-methyl-2-oxobutanoate:[dihydrolipoyllysine-residue (2-methylpropanoyl)transferase] lipoyllysine 2-oxidoreductase (decarboxylating, acceptor-2-methylpropanoylating) | H(+) + 3-methyl-2-oxobutanoate + Enzyme N6-(lipoyl)lysine ⇌ CO(2) + [Dihydrolipoyllysine-residue (2-methylpropanoyl)transferase] S-(2-methylpropanoyl)dihydrolipoyllysine | intracellular | 1.2.4.4 | LOC8282158 [RCOM_0342870] or LOC8270932 [RCOM_0559760] or LOC8281215 [RCOM_1187670] | -
(S)-3-Methyl-2-oxopentanoate:[dihydrolipoyllysine-residue (2-methylpropanoyl)transferase] lipoyllysine 2-oxidoreductase (decarboxylating, acceptor-2-methylpropanoylating) | H(+) + (S)-3-methyl-2-oxovalerate + Enzyme N6-(lipoyl)lysine ⇌ CO(2) + [Dihydrolipoyllysine-residue (2-methylpropanoyl)transferase] S-(2-methylbutanoyl)dihydrolipoyllysine | intracellular | 1.2.4.4 | LOC8282158 [RCOM_0342870] or LOC8270932 [RCOM_0559760] or LOC8281215 [RCOM_1187670] | -
4-methyl-2-oxopentanoate:[dihydrolipoyllysine-residue (2-methylpropanoyl)transferase] lipoyllysine 2-oxidoreductase (decarboxylating, acceptor-2-methylpropanoylating) | H(+) + 4-methyl-2-oxopentanoate + Enzyme N6-(lipoyl)lysine ⇌ CO(2) + [Dihydrolipoyllysine-residue (2-methylpropanoyl)transferase] S-(3-methylbutanoyl)dihydrolipoyllysine | intracellular | 1.2.4.4 | LOC8282158 [RCOM_0342870] or LOC8270932 [RCOM_0559760] or LOC8281215 [RCOM_1187670] | -
2-Oxoglutarate dehydrogenase complex | CoA + 2-oxoglutarate + NAD(+) ⇌ NADH(2-) + CO(2) + succinyl-CoA(5-) | intracellular | 1.2.1.52, 1.2.4.2, 1.8.1.4, 2.3.1.61 | LOC8265989 [RCOM_0465620] or LOC8258791 [RCOM_0999900] or LOC8261311 [RCOM_1002450] or LOC8266247 [RCOM_1303600] | -
2-oxoglutarate:[dihydrolipoyllysine-residue succinyltransferase]-lipoyllysine 2-oxidoreductase (decarboxylating, acceptor-succinylating) | 2 H(+) + 2-oxoglutarate + Enzyme N6-(lipoyl)lysine ⇌ CO(2) + [Dihydrolipoyllysine-residue succinyltransferase] S-succinyldihydrolipoyllysine | intracellular | 1.2.4.2 | LOC8265989 [RCOM_0465620] or LOC8258791 [RCOM_0999900] or LOC8261311 [RCOM_1002450] or LOC8266247 [RCOM_1303600] | -
RXN-13158.c | NAD(+) + (2R,3S)-3-isopropylmalate(2-) ⇌ NADH(2-) + CO(2) + 4-methyl-2-oxopentanoate | intracellular | 1.1.1.85 | LOC8283093 [RCOM_0011000] | -
2-Propyn-1-al:NAD+ oxidoreductase | H2O + prop-2-ynal + NAD(+) ⇌ 2 H(+) + NADH(2-) + propynoate | intracellular | 1.2.1.3 | LOC8259358 [RCOM_0083650] or LOC8282568 [RCOM_0527300] or LOC8277775 [RCOM_0563960] or LOC8289031 [RCOM_1511330] | -
L-Histidinol:NAD+ oxidoreductase | 3 H(+) + 2 NADH(2-) + L-histidine zwitterion ⇌ L-histidinol(1+) + H2O + 2 NAD(+) | intracellular | 1.1.1.23 | LOC8282490 [RCOM_1045330] | -
citrate hydroxymutase | isocitrate(3-) ⇌ citrate | intracellular | 4.2.1.3 | LOC8279846 [RCOM_0082520] or LOC8274835 [RCOM_0487910] or LOC8267700 [RCOM_0782740] | -
squalene synthase | H(+) + 2 Farnesyl diphosphate + NADPH ⇌ 2 diphosphate(3-) + squalene + NADP(+) | intracellular | 2.5.1.21 | RCOM_1450010 | -
methanol:hydrogen-peroxide oxidoreductase | 2 H2O + formaldehyde ⇌ methanol + hydrogen peroxide | intracellular | 1.11.1.21, 1.11.1.6, 1.11.1.7 | LOC8283103 [RCOM_0011200] or LOC8277851 [RCOM_0138860] or LOC8278026 [RCOM_0172310] or LOC8275889 [RCOM_0223760] or LOC8270262 [RCOM_0231780] or LOC8281393 [RCOM_0296590] or LOC8268089 [RCOM_0361190] or LOC8278124 [RCOM_0414390] or LOC8267084 [RCOM_0504470] or LOC8279126 [RCOM_0533480] or RCOM_0557000 or LOC8283399 [RCOM_0578390] or LOC8262367 [RCOM_0679200] or LOC8259519 [RCOM_0688840] or LOC8273525 [RCOM_0767780] or LOC8283272 [RCOM_0774200] or LOC8283295 [RCOM_0774930] or LOC8268764 [RCOM_0873840] or LOC8284199 [RCOM_0904610] or LOC8267383 [RCOM_0905920] or LOC8283187 [RCOM_0961200] or LOC8258841 [RCOM_1001000] or LOC8262608 [RCOM_1002870] or LOC8259183 [RCOM_1012870] or LOC8285000 [RCOM_1176840] or LOC8258720 [RCOM_1182920] or LOC8289058 [RCOM_1278030] or LOC8286481 [RCOM_1320850] or LOC8284550 [RCOM_1357540] or LOC8264275 [RCOM_1361970] or LOC8258320 [RCOM_1497830] or LOC8275454 [RCOM_1502930] or LOC8258115 [RCOM_1512240] or LOC8277731 [RCOM_1552200] or LOC8275780 [RCOM_1595740] or LOC8267824 [RCOM_1599320] or RCOM_1601030 or LOC8271438 [RCOM_1676920] or LOC8265433 [RCOM_1685050] | -
succinate:acceptor oxidoreductase | AH2 + fumarate(2-) ⇌ succinate(2-) + an oxidized electron acceptor | intracellular | 1.3.99.1 | LOC8261837 [RCOM_0325190] or LOC8260328 [RCOM_0530950] or LOC8283123 [RCOM_0566460] | -
3-isopropylmalate dehydratase | (2S)-2-isopropylmalate(2-) ⇌ (2R,3S)-3-isopropylmalate(2-) | intracellular | 4.2.1.33 | LOC8265721 [RCOM_1217310] or LOC8265722 [RCOM_1217320] or LOC8267727 [RCOM_1389110] | -
BIOMASS_REACTION | glycine + L-tyrosine zwitterion + L-aspartate(1-) + L-lysinium(1+) + L-threonine zwitterion + L-isoleucine zwitterion + L-leucine zwitterion + L-valine zwitterion + L-argininium(1+) + L-asparagine zwitterion + glutamate(1-) + L-glutamine zwitterion + L-proline + L-histidine zwitterion + L-alanine zwitterion + L-serine + L-cysteine zwitterion + L-methionine zwitterion + L-phenylalanine + L-tryptophan zwitterion + AMP + GMP(3-) + CMP + UMP(2-) + dAMP + dGMP(2-) + dCMP(2-) + dTMP + glycogen + ATP → ADP + phosphate + biomass | biomass | - | - | -

Genes: LOC8263032, LOC8284571, LOC8273441, RCOM_0354800, LOC8285053, LOC8274267, LOC8261849, accD, LOC8286843, LOC8286373, LOC8268576, LOC8278514, LOC8288430, LOC8288431, LOC8288433, LOC8288434, LOC8288437, LOC8261899, LOC8266690, LOC8263093, LOC8274184, LOC8265828, LOC8259358, LOC8282568, LOC8277775, LOC8289031, LOC8279677, LOC8263450, LOC8269225, LOC8283445, LOC8273083, LOC8282158, LOC8270932, LOC8281215, LOC8279846, LOC8274835, LOC8267700, RCOM_1450010, LOC8283103, LOC8277851, LOC8278026, LOC8275889, LOC8270262, LOC8281393, LOC8268089, LOC8278124, LOC8267084, LOC8279126, RCOM_0557000, LOC8283399, LOC8262367, LOC8259519, LOC8273525, LOC8283272, LOC8283295, LOC8268764, LOC8284199, LOC8267383, LOC8283187, LOC8258841, LOC8262608, LOC8259183, LOC8285000, LOC8258720, LOC8289058, LOC8286481, LOC8284550, LOC8264275, LOC8258320, LOC8275454, LOC8258115, LOC8277731, LOC8275780, LOC8267824, RCOM_1601030, LOC8271438, LOC8265433, LOC8264092, LOC8284695, LOC8262738, LOC8270364, LOC8258791, LOC8261311, LOC8279006, LOC8265173, LOC8275015, LOC8265989, LOC8266247, LOC8261837, LOC8260328, LOC8283123, LOC8268683, LOC8276478, LOC8258819, LOC8274949, LOC8289310, LOC8283093, LOC8265721, LOC8265722, LOC8267727, LOC8282490